Hs3st3b1
Organism: Rattus norvegicus (translated from human by orthology)
Evidence: text mining, prediction, high-throughput screens or automatic expansion of pathway diagrams; not curated as such by hand
Identifier: D3ZTA9

Text-mined or predicted regulation:
Transcription factors without a cited paper, each regulates transcription of Hs3st3b1: A0A8I5ZMQ8, A6IHU9, E2f4, Egr1, Esr1, Ets1, Fos, Foxa1, Foxp1, Gata3, Hnf4a, Prdm14, Runx1, Tal1, Tfap2c [PAZAR, DoRothEA confidence D]; Taf1 [ENCODE-proximal]